One subsystem of EMBL GEMs Borrelia burgdorferi B31, a genome-scale metabolic model of Borrelia burgdorferi B31: 3 reactions and 2 genes.
The model file names no subsystems; reactions are grouped by the subsystem or pathway that their identifiers have in BiGG, VMH, KEGG or MetaCyc, so a group may be only a fragment of its pathway.

1. Succinate dehyrdogenase
   FADH2 + Ubiquinone-8 -> FAD + Ubiquinol-8  (cytosol)

2. Thioredoxin reductase (NADPH), EC 1.8.1.9
   H+ + NADPH + Oxidized thioredoxin -> NADP+ + Reduced thioredoxin  (cytosol)
   Genes: NP_212195.1 or YP_008686580.1 or (NP_212195.1 and YP_008686580.1)

3. Thiosulfate Dehydrogenase ubiquinone 8  periplasm
   Ubiquinol-8 [cytosol] + 2 H+ [periplasm] + Thiosulfate [periplasm] -> 2 H+ [cytosol] + Ubiquinone-8 [cytosol] + Hydrogen sulfide [periplasm] + Sulfite [periplasm]

Subsystem: Oxidative Phosphorylation